UMP biosynthesis via salvage pathway in Tenebrionibacter intestinalis

Class: Pyrimidine metabolism. Proteins placed by automatic annotation (unreviewed entries).

Sub-pathway: UMP from uridine
Step 1 of 1: uridine/cytidine kinase (EC 2.7.1.48). Genes: udk (JJB97_07865, A0A8K0V585)
  cytidine + ATP = CMP + ADP + H(+) [RHEA:24674]
  uridine + ATP = UMP + ADP + H(+) [RHEA:16825]

Sub-pathway: uracil from uridine (phosphorylase route)
Step 1 of 1: uridine phosphorylase (EC 2.4.2.3); pyrimidine-nucleoside phosphorylase (EC 2.4.2.2). Genes: udp (JJB97_06415, A0A8K0V6D0)
  uridine + phosphate = alpha-D-ribose 1-phosphate + uracil [RHEA:24388]

Sub-pathway: UMP from uracil
Step 1 of 1: uracil phosphoribosyltransferase (EC 2.4.2.9). Genes: upp (JJB97_09100, A0A8K0V5P9)
  UMP + diphosphate = 5-phospho-alpha-D-ribose 1-diphosphate + uracil [RHEA:13017]
